Alanine, aspartate and glutamate metabolism in Pseudomonas silesiensis
Subsystem of 1853130.6 (emmamglass/ProbioticsAndWomensHealth), a genome-scale metabolic model of Pseudomonas silesiensis. It holds 23 reactions and 52 genes.
The model file names no subsystems; reactions are grouped by the subsystem or pathway that their identifiers have in BiGG, VMH, KEGG or MetaCyc, so a group may be only a fragment of its pathway.
Identifiers like ajs:Ajs_0422 are KEGG genes, often of other species, which seem to stand in for this genome's matching genes.

reaction | equation | compartment | EC | gene rule | PMID
Alanine--Glyoxylate Aminotransferase | L-Alanine + Glyoxalate ⇌ Pyruvate + Glycine | cytosol | 2.6.1.44 | ajs:Ajs_0422 | -
ALT | 2-Oxoglutarate + L-Alanine ⇌ Pyruvate + L-Glutamate | cytosol | 2.6.1.2 | lhk:LHK_02491 or psil:PMA3_07065 | -
L-Alanine:NAD+ oxidoreductase (deaminating) | H2O + NAD + L-Alanine ⇌ NADH + NH3 + Pyruvate + H+ | cytosol | 1.4.1.1 | hla:Hlac_2032 | -
GOGAT | NADP + 2 L-Glutamate ⇌ NADPH + 2-Oxoglutarate + L-Glutamine + H+ | cytosol | 1.4.1.13 | psil:PMA3_01530 or psil:PMA3_01525 | -
Glutamate Dehydrogenase 2 | H2O + NADP + L-Glutamate ⇌ NADPH + NH3 + 2-Oxoglutarate + H+ | cytosol | 1.4.1.3, 1.4.1.4 | psil:PMA3_01530 or psil:PMA3_03100 or psil:PMA3_01525 | -
2-Oxoglutaramate amidohydrolase | 2-Oxoglutaramate + H2O ⇌ NH3 + 2-Oxoglutarate | cytosol | 3.5.1.-, 3.5.1.111, 3.5.1.3 | hmn:HM131_19590 or hgn:E6W36_08880 or psil:PMA3_24165 | -
2-oxoglutarate-glutamate aminotransferase | 2-Oxoglutarate + L-Aspartate ⇌ L-Glutamate + Oxaloacetate | cytosol | 2.6.1.1 | psil:PMA3_26125 or mhd:Marky_0033 or psil:PMA3_21815 | -
Glutamate-Ammonia Ligase | ATP + NH3 + L-Glutamate → ADP + Phosphate + L-Glutamine + H+ | cytosol | 6.3.1.2 | psil:PMA3_14705 or psil:PMA3_11045 or psil:PMA3_11085 or psil:PMA3_16505 or psil:PMA3_05755 or psil:PMA3_16610 or psil:PMA3_01185 or psil:PMA3_26325 or psil:PMA3_28880 or psil:PMA3_22355 or psil:PMA3_28870 | -
GLUN | H2O + L-Glutamine → NH3 + L-Glutamate | cytosol | 3.5.1.2, 3.5.1.38, 6.3.5.4 | haxi:HAALTHF_04080n or psil:PMA3_25540 or hht:F506_08165 or psil:PMA3_25545 or ctc:CTC_01706 or psil:PMA3_09280 | -
Glucosamine--Fructose-6-Phosphate Aminotransferase (Isomerizing) | L-Glutamine + D-fructose-6-phosphate ⇌ L-Glutamate + D-Glucosamine phosphate | cytosol | 2.6.1.16 | red:roselon_00100 or psil:PMA3_29960 | -
Gaba Transaminase | 2-Oxoglutarate + GABA ⇌ 4-Oxobutanoate + L-Glutamate | cytosol | 2.6.1.19 | psil:PMA3_00540 or psil:PMA3_19200 | -
(S)-1-Pyrroline-5-Carboxylate:Nadp+ Oxidoreductase | 1-Pyrroline-5-carboxylate + 2 H2O + NADP ⇌ NADPH + L-Glutamate + H+ | cytosol | 1.5.1.12 | psil:PMA3_01730 | -
1-Pyrroline-5-Carboxylate Dehydrogenase | 2 H2O + NAD + 1-Pyrroline-5-carboxylate ⇌ NADH + L-Glutamate + H+ | cytosol | 1.5.1.12 | psil:PMA3_01730 | -
L-Glutamate:NAD+ oxidoreductase (deaminating) | H2O + NAD + L-Glutamate ⇌ NADH + NH3 + 2-Oxoglutarate + H+ | cytosol | 1.4.1.2, 1.4.1.3, 1.4.1.4 | psil:PMA3_15150 | -
Succinate-Semialdehyde Dehydrogenase (Nad(P)+) | H2O + NADP + 4-Oxobutanoate ⇌ NADPH + Succinate + 2 H+ | cytosol | 1.2.1.16, 1.2.1.79 | psil:PMA3_13685 or acr:Acry_0274 or psil:PMA3_00535 or pcz:PCL1606_29270 | -
Succinate-semialdehyde dehydrogenase | H2O + NAD + 4-Oxobutanoate ⇌ NADH + Succinate + 2 H+ | cytosol | 1.2.1.16, 1.2.1.24 | psil:PMA3_13685 or acr:Acry_0274 or psil:PMA3_00535 or pcz:PCL1606_29270 | -
AS | H2O + ATP + L-Aspartate + L-Glutamine → PPi + AMP + L-Glutamate + 2 H+ + L-Asparagine | cytosol | 6.3.5.4 | brn:D1F64_16755 or psil:PMA3_06860 | -
ASNN | L-Asparagine + H2O → NH3 + L-Aspartate | cytosol | 3.5.1.1, 3.5.1.38 | hht:F506_08165 or psil:PMA3_03995 or psil:PMA3_09280 or slau:SLA_1544 or psil:PMA3_29745 | -
L-ASPARTATE-OXIDASE-RXN | H2O + O2 + L-Aspartate → NH3 + H2O2 + Oxaloacetate | cytosol | 1.4.3.16, 1.4.3.2 | psil:PMA3_22530 | -
2-Oxosuccinamate amidohydrolase | 2-Oxosuccinamate + H2O ⇌ NH3 + Oxaloacetate | cytosol | 3.5.1.-, 3.5.1.3 | hmn:HM131_19590 or hgn:E6W36_08880 or psil:PMA3_24165 | -
L-Aspartate ammonia-lyase | L-Aspartate ⇌ NH3 + Fumarate | cytosol | 3.5.1.38, 4.3.1.1 | psil:PMA3_29735 or nev:NTE_00759 or ial:IALB_2646 | -
2-(Nomega-L-arginino)succinate arginine-lyase (fumarate-forming) | L-Argininosuccinate ⇌ L-Arginine + Fumarate | cytosol | 4.3.2.1 | psil:PMA3_29220 or psil:PMA3_14780 | -
ARGSS | ATP + L-Aspartate + Citrulline → PPi + AMP + 2 H+ + L-Argininosuccinate | cytosol | 6.3.4.5 | pman:OU5_4770 | -